Organism: Zygosaccharomyces mellis. Proteins placed by automatic annotation (unreviewed entries).

Sub-pathway: D-glucuronate from myo-inositol
Step 1 of 1: inositol oxygenase (EC 1.13.99.1). Genes: ZYGM_002493 (A0A4C2E6D6)
  myo-inositol + O2 = D-glucuronate + H2O + H(+) [RHEA:23696]

Pathway: myo-inositol degradation into D-glucuronate (polyol metabolism) in Zygosaccharomyces mellis.
